A KEGG organism pathway
Organism: Microbacterium betulae (Prokaryotes > Bacteria > Actinomycetota > Microbacterium)
Projected from a reference pathway through KEGG orthologs, so not all of it need apply to this organism.

Reaction sequence 1
1. UDP => dUDP. dUDP + Thioredoxin disulfide + H2O <=> Thioredoxin + UDP (R02018, EC 1.17.4.1). Catalysed by ribonucleoside-diphosphate reductase alpha chain: nrdE (N8K70_04530); ribonucleoside-diphosphate reductase beta chain: nrdF (N8K70_04535).
2. dUDP <=> dUTP. ATP + dUDP <=> ADP + dUTP (R02331, EC 2.7.4.6). Catalysed by nucleoside-diphosphate kinase: ndk (N8K70_08020).
3. dUTP => dUMP. dUTP + H2O <=> dUMP + Diphosphate (R02100, EC 3.6.1.23). Catalysed by dUTP diphosphatase: dut (N8K70_07605).
4. dUMP => dTMP. dUMP + 5,10-Methylenetetrahydrofolate <=> Dihydrofolate + dTMP (R02101, EC 2.1.1.45). Catalysed by thymidylate synthase: N8K70_11650.
5. dTMP => dTDP. ATP + dTMP <=> ADP + dTDP (R02094, EC 2.7.4.9). Catalysed by dTMP kinase: tmk (N8K70_05280).
6. dTDP <=> dTTP. ATP + dTDP <=> ADP + dTTP (R02093, EC 2.7.4.6). Catalysed by nucleoside-diphosphate kinase: ndk.

Reaction sequence 2
1. UMP <=> UDP. ATP + UMP <=> ADP + UDP (R00158, EC 2.7.4.22). Catalysed by uridylate kinase: pyrH (N8K70_09190).
2. UDP <=> UTP. ATP + UDP <=> ADP + UTP (R00156, EC 2.7.4.6). Catalysed by nucleoside-diphosphate kinase: ndk.
3. UTP => CTP. ATP + UTP + Ammonia <=> ADP + Orthophosphate + CTP (R00571, EC 6.3.4.2). Catalysed by CTP synthase: N8K70_11315. Alternatively: ATP + UTP + L-Glutamine + H2O <=> ADP + Orthophosphate + CTP + L-Glutamate (R00573, EC 6.3.4.2). Catalysed by CTP synthase: N8K70_11315.
4. CTP <=> CDP. ATP + CDP <=> ADP + CTP (R00570, EC 2.7.4.6). Catalysed by nucleoside-diphosphate kinase: ndk.

Reaction sequence 3
1. ADP => dADP. dADP + Thioredoxin disulfide + H2O <=> Thioredoxin + ADP (R02017, EC 1.17.4.1). Catalysed by ribonucleoside-diphosphate reductase alpha chain: nrdE; ribonucleoside-diphosphate reductase beta chain: nrdF.
2. dADP => dATP. ATP + dADP <=> ADP + dATP (R01137, EC 2.7.4.6). Catalysed by nucleoside-diphosphate kinase: ndk.
3. New starting compound: GDP => dGDP. dGDP + Thioredoxin disulfide + H2O <=> GDP + Thioredoxin (R02019, EC 1.17.4.1). Catalysed by ribonucleoside-diphosphate reductase alpha chain: nrdE; ribonucleoside-diphosphate reductase beta chain: nrdF.
4. dGDP => dGTP. ATP + dGDP <=> ADP + dGTP (R01857, EC 2.7.4.6). Catalysed by nucleoside-diphosphate kinase: ndk.
5. New starting compound: CDP => dCDP. dCDP + Thioredoxin disulfide + H2O <=> Thioredoxin + CDP (R02024, EC 1.17.4.1). Catalysed by ribonucleoside-diphosphate reductase alpha chain: nrdE; ribonucleoside-diphosphate reductase beta chain: nrdF.
6. dCDP <=> dCTP. ATP + dCDP <=> ADP + dCTP (R02326, EC 2.7.4.6). Catalysed by nucleoside-diphosphate kinase: ndk.
7. New starting compound: UDP => dUDP. Reaction R02018 (nrdE, nrdF), as in step 1 of reaction sequence 1.
8. dUDP <=> dUTP. Reaction R02331 (ndk), as in step 2 of reaction sequence 1.

Reaction sequence 4
1. L-Glutamine => Carbamoyl phosphate. 2 ATP + L-Glutamine + HCO3- + H2O <=> 2 ADP + Orthophosphate + L-Glutamate + Carbamoyl phosphate (R00575, EC 6.3.5.5). Catalysed by carbamoyl-phosphate synthase large subunit: carB (N8K70_08915); carbamoyl-phosphate synthase small subunit: carA (N8K70_08920).
2. Carbamoyl phosphate => N-Carbamoyl-L-aspartate. Carbamoyl phosphate + L-Aspartate <=> Orthophosphate + N-Carbamoyl-L-aspartate (R01397, EC 2.1.3.2). Catalysed by aspartate carbamoyltransferase catalytic subunit: N8K70_08935.
3. N-Carbamoyl-L-aspartate <=> (S)-Dihydroorotate. (S)-Dihydroorotate + H2O <=> N-Carbamoyl-L-aspartate (R01993, EC 3.5.2.3). Catalysed by dihydroorotase: N8K70_08930.
4. (S)-Dihydroorotate <=> Orotate. (S)-Dihydroorotate + Quinone <=> Orotate + Hydroquinone (R01868, EC 1.3.5.2). Catalysed by dihydroorotate dehydrogenase: N8K70_10565.
5. Orotate + 5-Phospho-alpha-D-ribose 1-diphosphate <=> Orotidine 5'-phosphate. Orotidine 5'-phosphate + Diphosphate <=> Orotate + 5-Phospho-alpha-D-ribose 1-diphosphate (R01870, EC 2.4.2.10). Catalysed by orotate phosphoribosyltransferase: pyrE (N8K70_16760).
6. Orotidine 5'-phosphate => UMP. Orotidine 5'-phosphate <=> UMP + CO2 (R00965, EC 4.1.1.23). Catalysed by orotidine-5'-phosphate decarboxylase: pyrF (N8K70_08910).

Reaction sequence 5 (genes listed for only part of it)
1. Uracil <=> 5,6-Dihydrouracil. Reaction R00978 or R00977. No gene is listed for this step.
2. 5,6-Dihydrouracil <=> 3-Ureidopropionate. 5,6-Dihydrouracil + H2O <=> 3-Ureidopropionate (R02269, EC 3.5.2.2). Catalysed by dihydropyrimidinase: hydA (N8K70_00890), hydA (N8K70_01910).
3. 3-Ureidopropionate => beta-Alanine. 3-Ureidopropionate + H2O <=> beta-Alanine + CO2 + Ammonia (R00905, EC 3.5.1.6). Catalysed by beta-ureidopropionase: N8K70_01905; beta-ureidopropionase / N-carbamoyl-L-amino-acid hydrolase: N8K70_16130.
4. New starting compound: Thymine <=> (R)-5,6-Dihydrothymine. Reaction R01415 or R11026. No gene is listed for this step.
5. (R)-5,6-Dihydrothymine <=> (R)-3-Ureidoisobutyrate. (R)-5,6-Dihydrothymine + H2O <=> (R)-3-Ureidoisobutyrate (R03055, EC 3.5.2.2). Catalysed by dihydropyrimidinase: hydA.
6. (R)-3-Ureidoisobutyrate => (R)-3-Amino-2-methylpropanoate. (R)-3-Ureidoisobutyrate + H2O <=> (R)-3-Amino-2-methylpropanoate + CO2 + Ammonia (R04666, EC 3.5.1.6). Catalysed by beta-ureidopropionase: N8K70_01905; beta-ureidopropionase / N-carbamoyl-L-amino-acid hydrolase: N8K70_16130.

Further reactions
* Uracil => UMP. UMP + Diphosphate <=> Uracil + 5-Phospho-alpha-D-ribose 1-diphosphate (R00966, EC 2.4.2.9). Catalysed by uracil phosphoribosyltransferase: upp (N8K70_02520); pyrimidine operon attenuation protein / uracil phosphoribosyltransferase: pyrR (N8K70_08940).
* UMP => Uridine. UMP + H2O <=> Uridine + Orthophosphate (R00963, EC 3.1.3.5). Catalysed by 5'-nucleotidase: N8K70_02065; 5'-nucleotidase: N8K70_16715.
* dUMP => dUDP. ATP + dUMP <=> ADP + dUDP (R02098, EC 2.7.4.9). Catalysed by dTMP kinase: tmk.
* dUMP => Deoxyuridine. dUMP + H2O <=> Deoxyuridine + Orthophosphate (R02102, EC 3.1.3.5). Catalysed by 5'-nucleotidase: N8K70_02065; 5'-nucleotidase: N8K70_16715.
* Deoxyuridine => dUMP. ATP + Deoxyuridine <=> ADP + dUMP (R02099, EC 2.7.1.21). Catalysed by thymidine kinase: N8K70_05145.
* Deoxyuridine <=> Uracil. Deoxyuridine + Orthophosphate <=> Uracil + 2-Deoxy-D-ribose 1-phosphate (R02484, EC 2.4.2.4). Catalysed by thymidine phosphorylase: N8K70_05515.
* dTMP => Thymidine. dTMP + H2O <=> Thymidine + Orthophosphate (R01569, EC 3.1.3.5). Catalysed by 5'-nucleotidase: N8K70_02065; 5'-nucleotidase: N8K70_16715.
* Thymidine => dTMP. ATP + Thymidine <=> ADP + dTMP (R01567, EC 2.7.1.21). Catalysed by thymidine kinase: N8K70_05145.
* Thymidine <=> Thymine + 2-Deoxy-D-ribose 1-phosphate. Thymidine + Orthophosphate <=> Thymine + 2-Deoxy-D-ribose 1-phosphate (R01570, EC 2.4.2.4). Catalysed by thymidine phosphorylase: N8K70_05515.
* dTTP => dTMP. dTTP + H2O <=> dTMP + Diphosphate (R11323, EC 3.6.1.-). Catalysed by nucleoside triphosphate pyrophosphatase: N8K70_05615.
* UTP => UMP. UTP + H2O <=> UMP + Diphosphate (R00662, EC 3.6.1.-). Catalysed by nucleoside triphosphate pyrophosphatase: N8K70_05615.
* UTP => dUTP. UTP + Formate <=> dUTP + CO2 + H2O (R11635, EC 1.1.98.6). Catalysed by ribonucleoside-triphosphate reductase (formate): nrdD (N8K70_14060).
* CTP => CMP. CTP + H2O <=> CMP + Diphosphate (R00515, EC 3.6.1.-). Catalysed by nucleoside triphosphate pyrophosphatase: N8K70_05615.
* Cytosine => Uracil. Cytosine + H2O <=> Uracil + Ammonia (R00974, EC 3.5.4.1). Catalysed by cytosine/creatinine deaminase: N8K70_04275.
* CMP => Cytidine. CMP + H2O <=> Cytidine + Orthophosphate (R00511, EC 3.1.3.5). Catalysed by 5'-nucleotidase: N8K70_02065; 5'-nucleotidase: N8K70_16715.
* CMP <=> CDP. ATP + CMP <=> ADP + CDP (R00512, EC 2.7.4.25). Catalysed by CMP/dCMP kinase: cmk (N8K70_11255).
* dCMP => Deoxycytidine. dCMP + H2O <=> Deoxycytidine + Orthophosphate (R01664, EC 3.1.3.5). Catalysed by 5'-nucleotidase: N8K70_02065; 5'-nucleotidase: N8K70_16715.
* dCMP <=> dCDP. ATP + dCMP <=> ADP + dCDP (R01665, EC 2.7.4.25). Catalysed by CMP/dCMP kinase: cmk.
* 2'-Deoxy-5-hydroxymethylcytidine-5'-diphosphate => 2'-Deoxy-5-hydroxymethylcytidine-5'-triphosphate. 2'-Deoxy-5-hydroxymethylcytidine-5'-diphosphate + ATP <=> 2'-Deoxy-5-hydroxymethylcytidine-5'-triphosphate + ADP (R00139, EC 2.7.4.6). Catalysed by nucleoside-diphosphate kinase: ndk.
* Deoxycytidine => Deoxyuridine. Deoxycytidine + H2O <=> Deoxyuridine + Ammonia (R02485, EC 3.5.4.5). Catalysed by cytidine deaminase: N8K70_05510.
* dCTP => dUTP. dCTP + H2O <=> dUTP + Ammonia (R02325, EC 3.5.4.13). Catalysed by dCTP deaminase: dcd (N8K70_15765).
* Cytidine => Uridine. Cytidine + H2O <=> Uridine + Ammonia (R01878, EC 3.5.4.5). Catalysed by cytidine deaminase: N8K70_05510.
* CTP => dCTP. CTP + Formate <=> dCTP + CO2 + H2O (R11636, EC 1.1.98.6). Catalysed by ribonucleoside-triphosphate reductase (formate): nrdD.
* 5-Methylcytosine => Thymine. 5-Methylcytosine + H2O <=> Thymine + Ammonia (R01411, EC 3.5.4.1). Catalysed by cytosine/creatinine deaminase: N8K70_04275.
* 2',3'-Cyclic UMP => 3'-UMP. 2',3'-Cyclic UMP + H2O <=> 3'-UMP (R03538, EC 3.1.4.16). Catalysed by 2',3'-cyclic-nucleotide 2'-phosphodiesterase / 3'-nucleotidase: N8K70_02280.
* 3'-UMP => Uridine. 3'-UMP + H2O <=> Uridine + Orthophosphate (R01877, EC 3.1.3.6). Catalysed by 2',3'-cyclic-nucleotide 2'-phosphodiesterase / 3'-nucleotidase: N8K70_02280.
* 2',3'-Cyclic CMP => 3'-CMP. 2',3'-Cyclic CMP + H2O <=> 3'-CMP (R03929, EC 3.1.4.16). Catalysed by 2',3'-cyclic-nucleotide 2'-phosphodiesterase / 3'-nucleotidase: N8K70_02280.
* 3'-CMP => Cytidine. 3'-CMP + H2O <=> Cytidine + Orthophosphate (R02370, EC 3.1.3.6). Catalysed by 2',3'-cyclic-nucleotide 2'-phosphodiesterase / 3'-nucleotidase: N8K70_02280.

Name of this pathway: Pyrimidine metabolism - Microbacterium betulae
KEGG pathway mbet00240
Class: Metabolism > Nucleotide metabolism

Modules complete in this genome
* Pyrimidine ribonucleotide biosynthesis, UMP => UDP/UTP,CDP/CTP (M00052)
* Deoxyribonucleotide biosynthesis, ADP/GDP/CDP/UDP => dATP/dGTP/dCTP/dUTP (M00053)
* Pyrimidine deoxyribonucleotide biosynthesis, UDP => dTTP (M00938)
